Peptidoglycan biosynthesis in Pelotomaculum thermopropionicum SI

Class: Cell wall biogenesis. Proteins placed by automatic annotation (unreviewed entries).

Member: glutamate racemase (EC 5.1.1.3). Genes: MurI (PTH_0922, A5D3T0), MurI (PTH_0787, A5D462)
  L-glutamate = D-glutamate [RHEA:12813]
Member: UDP-N-acetylglucosamine 1-carboxyvinyltransferase (EC 2.5.1.7). Genes: MurA (PTH_2858, A5CY82), MurA (PTH_1858, A5D142)
  phosphoenolpyruvate + UDP-N-acetyl-alpha-D-glucosamine = UDP-N-acetyl-3-O-(1-carboxyvinyl)-alpha-D-glucosamine + phosphate [RHEA:18681]
Member: UDP-N-acetylmuramoyl-L-alanyl-D-glutamate--2,6-diaminopimelate ligase (EC 6.3.2.13). Genes: MurE (PTH_1866, A5D150)
  UDP-N-acetyl-alpha-D-muramoyl-L-alanyl-D-glutamate + meso-2,6-diaminopimelate + ATP = UDP-N-acetyl-alpha-D-muramoyl-L-alanyl-gamma-D-glutamyl-meso-2,6-diaminopimelate + ADP + phosphate + H(+) [RHEA:23676]
Member: peptidoglycan glycosyltransferase (EC 2.4.99.28). Genes: MrcB (PTH_1935, A5D0W2), MrcB (PTH_1013, A5D3I7), FtsW (PTH_0824, A5D435)
  [GlcNAc-(1->4)-Mur2Ac(oyl-L-Ala-gamma-D-Glu-L-Lys-D-Ala-D-Ala)](n)-di-trans,octa-cis-undecaprenyl diphosphate + beta-D-GlcNAc-(1->4)-Mur2Ac(oyl-L-Ala-gamma-D-Glu-L-Lys-D-Ala-D-Ala)-di-trans,octa-cis-undecaprenyl diphosphate = [GlcNAc-(1->4)-Mur2Ac(oyl-L-Ala-gamma-D-Glu-L-Lys-D-Ala-D-Ala)](n+1)-di-trans,octa-cis-undecaprenyl diphosphate + di-trans,octa-cis-undecaprenyl diphosphate + H(+) [RHEA:23708]
Member: UDP-N-acetylmuramoyl-tripeptide--D-alanyl-D-alanine ligase (EC 6.3.2.10). Genes: MurF (PTH_1865, A5D149)
  D-alanyl-D-alanine + UDP-N-acetyl-alpha-D-muramoyl-L-alanyl-gamma-D-glutamyl-meso-2,6-diaminopimelate + ATP = UDP-N-acetyl-alpha-D-muramoyl-L-alanyl-gamma-D-glutamyl-meso-2,6-diaminopimeloyl-D-alanyl-D-alanine + ADP + phosphate + H(+) [RHEA:28374]
Member: lipid II isoglutaminyl synthase (glutamine-hydrolyzing) (EC 6.3.5.13); glutaminase (EC 3.5.1.2). Genes: gatD (PTH_1649, A5D1R1)
  beta-D-GlcNAc-(1->4)-Mur2Ac(oyl-L-Ala-gamma-D-Glu-L-Lys-D-Ala-D-Ala)-di-trans,octa-cis-undecaprenyl diphosphate + L-glutamine + ATP + H2O = beta-D-GlcNAc-(1->4)-Mur2Ac(oyl-L-Ala-D-isoglutaminyl-L-Lys-D-Ala-D-Ala)-di-trans,octa-cis-undecaprenyl diphosphate + L-glutamate + ADP + phosphate + H(+) [RHEA:57928]
  L-glutamine + H2O = L-glutamate + NH4(+) [RHEA:15889]
Member: lipid II isoglutaminyl synthase (glutamine-hydrolyzing) (EC 6.3.5.13). Genes: MurE (PTH_1650, A5D1R3)
  beta-D-GlcNAc-(1->4)-Mur2Ac(oyl-L-Ala-gamma-D-Glu-L-Lys-D-Ala-D-Ala)-di-trans,octa-cis-undecaprenyl diphosphate + L-glutamine + ATP + H2O = beta-D-GlcNAc-(1->4)-Mur2Ac(oyl-L-Ala-D-isoglutaminyl-L-Lys-D-Ala-D-Ala)-di-trans,octa-cis-undecaprenyl diphosphate + L-glutamate + ADP + phosphate + H(+) [RHEA:57928]
  beta-D-GlcNAc-(1->4)-Mur2Ac(oyl-L-Ala-gamma-D-Glu-L-Lys-D-Ala-D-Ala)-di-trans,octa-cis-undecaprenyl diphosphate + ATP = beta-D-GlcNAc-(1->4)-Mur2Ac(oyl-L-Ala-gamma-D-O-P-Glu-L-Lys-D-Ala-D-Ala)-di-trans,octa-cis-undecaprenyl diphosphate + ADP [RHEA:59488]
  beta-D-GlcNAc-(1->4)-Mur2Ac(oyl-L-Ala-gamma-D-O-P-Glu-L-Lys-D-Ala-D-Ala)-di-trans,octa-cis-undecaprenyl diphosphate + NH4(+) = beta-D-GlcNAc-(1->4)-Mur2Ac(oyl-L-Ala-D-isoglutaminyl-L-Lys-D-Ala-D-Ala)-di-trans,octa-cis-undecaprenyl diphosphate + phosphate + H(+) [RHEA:57932]
Other members. Genes: MviN (PTH_2761, A5CYJ9), amj (PTH_2528, A5CZ69), DacC (PTH_1968, A5D0S7), DacC (PTH_1876, A5D120), ErfK (PTH_1496, A5D241), PTH_1431 (A5D2D3), DacC (PTH_1277, A5D2S8), DacC (PTH_1223, A5D2Y2), MviN (PTH_1108, A5D388), amj (PTH_1083, A5D3A3), amj (PTH_1086, A5D3A6), amj (PTH_0360, A5D5G0), PTH_0095 (A5D653)
